(R)-mevalonate biosynthesis in Fukomys damarensis

Class: Metabolic intermediate biosynthesis. Proteins placed by automatic annotation (unreviewed entries).

Sub-pathway: (R)-mevalonate from acetyl-CoA
Step 2 of 3: hydroxymethylglutaryl-CoA synthase (EC 2.3.3.10). Genes: H920_13581 (A0A091DQD5), H920_07780 (A0A091E6T6)
  acetoacetyl-CoA + acetyl-CoA + H2O = (3S)-3-hydroxy-3-methylglutaryl-CoA + CoA + H(+) [RHEA:10188]
Step 3 of 3: hydroxymethylglutaryl-CoA reductase (NADPH) (EC 1.1.1.34). Genes: H920_03178 (A0A091DYQ6)
  (R)-mevalonate + 2 NADP(+) + CoA = (3S)-3-hydroxy-3-methylglutaryl-CoA + 2 NADPH + 2 H(+) [RHEA:15989]
